NAD(+) biosynthesis in Drosophila ananassae

Class: Cofactor biosynthesis. Proteins placed by automatic annotation (unreviewed entries).

Sub-pathway: nicotinate D-ribonucleotide from nicotinate
Step 1 of 1: nicotinate phosphoribosyltransferase (EC 6.3.4.21). Genes: Dana\GF24555 (GF24555, B3MUD1)
  5-phospho-alpha-D-ribose 1-diphosphate + nicotinate + ATP + H2O = nicotinate beta-D-ribonucleotide + ADP + phosphate + diphosphate [RHEA:36163]

Sub-pathway: deamido-NAD(+) from nicotinate D-ribonucleotide
Step 1 of 1: nicotinate-nucleotide adenylyltransferase (EC 2.7.7.18); nicotinamide-nucleotide adenylyltransferase (EC 2.7.7.1). Genes: Dana\GF16316 (GF16316, B3LWZ6)
  nicotinate beta-D-ribonucleotide + ATP + H(+) = deamido-NAD(+) + diphosphate [RHEA:22860]
  beta-nicotinamide D-ribonucleotide + ATP + H(+) = diphosphate + NAD(+) [RHEA:21360]

Sub-pathway: NAD(+) from deamido-NAD(+) (L-Gln route)
Step 1 of 1: NAD(+) synthase (glutamine-hydrolyzing) (EC 6.3.5.1). Genes: Dana\GF22350 (GF22350, B3MW01)
  deamido-NAD(+) + L-glutamine + ATP + H2O = L-glutamate + AMP + diphosphate + NAD(+) + H(+) [RHEA:24384]

Sub-pathway: quinolinate from L-kynurenine
Step 1 of 3: kynurenine 3-monooxygenase (EC 1.14.13.9). Genes: Dana\GF11693 (GF11693, B3MHU1)
  L-kynurenine + NADPH + O2 + H(+) = 3-hydroxy-L-kynurenine + NADP(+) + H2O [RHEA:20545]
